Lysine biosynthesis in Fusobacterium hwasookii ChDC F206
Subsystem of 1307443.5 (emmamglass/PATHGENN), a genome-scale metabolic model of Fusobacterium hwasookii ChDC F206. It holds 6 reactions and 14 genes.
The model file names no subsystems; reactions are grouped by the subsystem or pathway that their identifiers have in BiGG, VMH, KEGG or MetaCyc, so a group may be only a fragment of its pathway.
Identifiers like cdrk:B9W14_20570 are KEGG genes, often of other species, which seem to stand in for this genome's matching genes.

1. N-Succinyl-LL-2,6-diaminoheptanedioate amidohydrolase, EC 3.5.1.18
   N-Succinyl-L-2,6-diaminopimelate + H2O <=> Succinate + LL-2,6-Diaminopimelate  (cytosol)
   Genes: cdrk:B9W14_20570 or fhw:RN87_10250 or lsp:Bsph_1810 or abri:DFR85_12490

2. DAPE, EC 5.1.1.7
   LL-2,6-Diaminopimelate <=> meso-2,6-Diaminopimelate  (cytosol)
   Genes: egv:EGCR1_14060

3. Udp-N-Acetylmuramoyl-L-Alanyl-D-Glutamate:(L)-Meso-2,6-Diaminoheptanedioate Gamma-Ligase (Adp-Forming), EC 6.3.2.13
   meso-2,6-Diaminopimelate + UDP-N-acetylmuramoyl-L-alanyl-D-glutamate + ATP => UDP-N-acetylmuramoyl-L-alanyl-D-gamma-glutamyl-meso-2-6-diaminopimelate + ADP + Phosphate + H+  (cytosol)
   Genes: fhw:RN87_09440 or smur:BWP33_05770

4. UDP-N-acetylmuramoyl-L-alanyl-D-glutamyl-meso-2,6-diaminopimeloyl-D-alanyl-D-alanine synthetase, EC 6.3.2.10, 6.3.2.15
   Ala-Ala + UDP-N-acetylmuramoyl-L-alanyl-D-gamma-glutamyl-meso-2-6-diaminopimelate + ATP <=> UDP-N-acetylmuramoyl-L-alanyl-D-glutamyl-6-carboxy-L-lysyl-D-alanyl- D-alanine + ADP + Phosphate + H+  (cytosol)
   Genes: slac:SKTS_14590 or hmo:HM1_1592 or fhw:RN87_04485 or halk:CUU95_12670

5. N6-Acetyl-LL-2,6-diaminoheptanedioate amidohydrolase, EC 3.5.1.47
   N-acetyl-LL-2,6-diaminopimelate + H2O <=> LL-2,6-Diaminopimelate + Acetate  (cytosol)
   Genes: roc:HF520_15070

6. 2-Aminoadipic Aminotransferase, EC 2.6.1.39
   L-2-Aminoadipate + 2-Oxoglutarate <=> 2-Oxoadipate + L-Glutamate  (cytosol)
   Genes: clj:CLJU_c29430 or ful:C4N20_08565

Genes: cdrk:B9W14_20570, fhw:RN87_10250, lsp:Bsph_1810, abri:DFR85_12490, slac:SKTS_14590, hmo:HM1_1592, fhw:RN87_04485, halk:CUU95_12670, fhw:RN87_09440, smur:BWP33_05770, clj:CLJU_c29430, ful:C4N20_08565, egv:EGCR1_14060, roc:HF520_15070